Steroid degradation - Staphylococcus arlettae
KEGG pathway sarl00984
Organism: Staphylococcus arlettae (Prokaryotes > Bacteria > Bacilli > Staphylococcus)
Derived from the reference map by orthology, which does not show that the pathway is active here.
Class: Metabolism > Xenobiotics biodegradation and metabolism

Reactions
- 3-[(3aS,4S,5R,7aS)-5-Hydroxy-7a-methyl-1-oxooctahydro-1H-inden-4-yl]-3-oxopropanoyl-CoA => Acetyl-CoA + (3aS,4S,5R,7aS)-5-Hydroxy-7a-methyl-1-oxooctahydro-1H-indene-4-carboxyl-CoA. 3-[(3aS,4S,5R,7aS)-5-Hydroxy-7a-methyl-1-oxooctahydro-1H-inden-4-yl]-3-oxopropanoyl-CoA + CoA <=> (3aS,4S,5R,7aS)-5-Hydroxy-7a-methyl-1-oxooctahydro-1H-indene-4-carboxyl-CoA + Acetyl-CoA (R13479, EC 2.3.1.16). Catalysed by acetyl-CoA acyltransferase: SAP2_02750.
- 9-Carboxy-6-methyl-3,7-dioxononanoyl-CoA => Acetyl-CoA + 7-Carboxy-4-methyl-5-oxoheptanoyl-CoA. 9-Carboxy-6-methyl-3,7-dioxononanoyl-CoA + CoA <=> 7-Carboxy-4-methyl-5-oxoheptanoyl-CoA + Acetyl-CoA (R13483, EC 2.3.1.16). Catalysed by acetyl-CoA acyltransferase: SAP2_02750.
- 3,24-Dioxocholest-4-en-26-oyl-CoA => Propanoyl-CoA + 3-Oxochol-4-en-24-oyl-CoA. 3,24-Dioxocholest-4-en-26-oyl-CoA + CoA <=> 3-Oxochol-4-en-24-oyl-CoA + Propanoyl-CoA (R13467, EC 2.3.1.16). Catalysed by acetyl-CoA acyltransferase: SAP2_02750.
- 3,22-Dioxochol-4-en-24-oyl-CoA => Acetyl-CoA + 3-Oxopregnene-20-carboxyl-CoA. 3,22-Dioxochol-4-en-24-oyl-CoA + CoA <=> 3-Oxopregnene-20-carboxyl-CoA + Acetyl-CoA (R13471, EC 2.3.1.16). Catalysed by acetyl-CoA acyltransferase: SAP2_02750.
